FMN biosynthesis in Hanseniaspora guilliermondii

Class: Cofactor biosynthesis. Proteins placed by automatic annotation (unreviewed entries).

Other members. Genes: HGUI_03504 (A0A1L0B451)
